Proline degradation in Ketogulonicigenium vulgare Y25

Genome GCF_000164885.1 (Alphaproteobacteria); 2 of 2 orthologous groups present.

- AdhE, Succinate-semialdehyde dehydrogenase (COG1012; EC 1.2.1.16): EIO_RS07070 (WP_044008158.1, 498 aa), EIO_RS09385 (WP_013384684.1, 483 aa), EIO_RS09525 (WP_013384711.1, 471 aa), EIO_RS11470 (WP_013385063.1, 769 aa), EIO_RS11760 (WP_014537971.1, 477 aa)
- PutA, Proline dehydrogenase (COG0506; EC 1.5.5.2): EIO_RS10900 (WP_236953091.1, 1115 aa)
